A KEGG organism pathway
Organism: Paenalkalicoccus suaedae (Prokaryotes > Bacteria > Bacilli > Paenalkalicoccus)
Genes are placed on KEGG's reference pathway by orthology. The organism may not use every step.

Reactions
L-Methionine => S-Adenosyl-L-methionine. Orthophosphate + Diphosphate + S-Adenosyl-L-methionine <=> ATP + L-Methionine + H2O (R00177, EC 2.5.1.6). Catalysed by S-adenosylmethionine synthetase: FLK61_36325.
cis-beta-D-Glucosyl-2-hydroxycinnamate => cis-2-Hydroxycinnamate. cis-beta-D-Glucosyl-2-hydroxycinnamate + H2O <=> cis-2-Hydroxycinnamate + D-Glucose (R04998, EC 3.2.1.21). Catalysed by beta-glucosidase: FLK61_39205.
3-Dehydroshikimate => 3,5-Dehydroshikimate. 3-Dehydroshikimate + NADP+ <=> 3,5-Dehydroshikimate + NADPH + H+ (R12885, EC 1.1.1.25). Catalysed by shikimate dehydrogenase: aroE (FLK61_29305).

The pathway described above: Biosynthesis of various plant secondary metabolites - Paenalkalicoccus suaedae
KEGG pathway psua00999
Class: Metabolism > Biosynthesis of other secondary metabolites
